# Folate biosynthesis - Phycobium rhodophyticola
KEGG pathway prhd00790
Organism: Phycobium rhodophyticola (Prokaryotes > Bacteria > Alphaproteobacteria > Phycobium)
Projected from a reference pathway through KEGG orthologs, so not all of it need apply to this organism.
Only part of this genome's gene assignments is listed here.
Class: Metabolism > Metabolism of cofactors and vitamins

Reactions:
* GTP => 2,5-Diamino-6-(5-phospho-D-ribosylamino)pyrimidin-4(3H)-one. GTP + 4 H2O <=> Formate + 2,5-Diamino-6-(5-phospho-D-ribosylamino)pyrimidin-4(3H)-one + 2 Orthophosphate (R00425, EC 3.5.4.25). Catalysed by 3,4-dihydroxy 2-butanone 4-phosphate synthase / GTP cyclohydrolase II: ribB (N4R57_06325).
* Molybdopterin => Adenylated molybdopterin. ATP + Molybdopterin <=> Diphosphate + Adenylated molybdopterin (R09726, EC 2.7.7.75). Catalysed by molybdopterin adenylyltransferase: moaB (N4R57_03925).
